A KEGG organism pathway
Organism: Burkholderia aenigmatica (Prokaryotes > Bacteria > Betaproteobacteria > Burkholderia)
Derived from the reference map by orthology, which does not show that the pathway is active here.

[Genes]
  fliE (L3V59_17440): flagellar hook-basal body complex protein FliE [K02408]
  fliF (L3V59_17445): flagellar M-ring protein FliF [K02409]
  fliG (L3V59_17450): flagellar motor switch protein FliG [K02410]
  fliI (L3V59_17460): flagellar protein export ATPase FliI [K02412; EC 7.4.2.8]
  fliJ (L3V59_17465): flagellar export protein FliJ [K02413]
  L3V59_17470: flagellar hook-length control protein FliK [K02414]
  fliL (L3V59_00270): flagellar basal body-associated protein FliL [K02415]
  fliM (L3V59_00265): flagellar motor switch protein FliM [K02416]
  fliN (L3V59_00260): flagellar motor switch protein FliN [K02417]
  fliO (L3V59_00255): flagellar biosynthetic protein FliO [K02418]
  fliP (L3V59_00250): flagellar type III secretion system pore protein FliP [K02419]
  fliQ (L3V59_00245): flagellar biosynthesis protein FliQ [K02420]
  fliR (L3V59_00240): flagellar biosynthetic protein FliR [K02421]
  flhA (L3V59_00965): flagellar biosynthesis protein FlhA [K02400]
  flhB (L3V59_00960): flagellar type III secretion system protein FlhB [K02401]
  flgA (L3V59_17250): flagellar basal body P-ring formation protein FlgA [K02386]
  flgB (L3V59_17245): flagellar basal body rod protein FlgB [K02387]
  flgC (L3V59_17240): flagellar basal body rod protein FlgC [K02388]
  flgD (L3V59_17235): flagellar hook assembly protein FlgD [K02389]
  flgE (L3V59_34755): flagellar hook protein FlgE [K02390]
  flgE (L3V59_17230): flagellar hook protein FlgE [K02390]
  flgF (L3V59_17225): flagellar basal-body rod protein FlgF [K02391]
  flgG (L3V59_17220): flagellar basal-body rod protein FlgG [K02392]
  flgH (L3V59_17215): flagellar basal body L-ring protein FlgH [K02393]
  L3V59_17210: flagellar basal body P-ring protein FlgI [K02394]
  flgJ (L3V59_17205): flagellar assembly peptidoglycan hydrolase FlgJ [K02395]
  flgK (L3V59_17195): flagellar hook-associated protein FlgK [K02396]
  flgL (L3V59_17190): flagellar hook-associated protein FlgL [K02397]
  L3V59_00825: flagellin [K02406]
  fliD (L3V59_38965): flagellar filament capping protein FliD [K02407]
  fliD (L3V59_00820): flagellar filament capping protein FliD [K02407]
  fliS (L3V59_17435): flagellar export chaperone FliS [K02422]
  L3V59_00815: flagellar protein FliT [K02423]
  L3V59_17430: flagellar protein FliT [K02423]
  motA (L3V59_31200): flagellar motor stator protein MotA [K02556]
  L3V59_33675: flagellar motor protein [K02556]
  motA (L3V59_00875): flagellar motor stator protein MotA [K02556]
  motB (L3V59_31195): flagellar motor protein MotB [K02557]
  L3V59_33680: OmpA family protein [K02557]
  motB (L3V59_00880): flagellar motor protein MotB [K02557]
  flgM (L3V59_17255): flagellar biosynthesis anti-sigma factor FlgM [K02398]
  L3V59_17260: flagellar protein FlgN [K02399]
  L3V59_01970: transporter substrate-binding domain-containing protein [K02424]
  L3V59_08475: cystine ABC transporter substrate-binding protein [K02424]
  L3V59_17895: amino acid ABC transporter substrate-binding protein [K02424]
  L3V59_24735: transporter substrate-binding domain-containing protein [K02424]
  rpoD (L3V59_34395): RNA polymerase sigma factor RpoD [K03086]
  rpoD (L3V59_37905): RNA polymerase sigma factor RpoD [K03086]
  L3V59_43550: sigma-70 family RNA polymerase sigma factor [K03086]
  L3V59_15910: sigma-70 family RNA polymerase sigma factor [K03086]
  L3V59_19295: sigma-70 family RNA polymerase sigma factor [K03086]
  L3V59_26535: sigma-70 family RNA polymerase sigma factor [K03086]
  flhD (L3V59_38855): flagellar transcriptional regulator FlhD [K02403]
  flhD (L3V59_00865): flagellar transcriptional regulator FlhD [K02403]
  flhC (L3V59_38860): flagellar transcriptional regulator FlhC [K02402]
  flhC (L3V59_00870): flagellar transcriptional regulator FlhC [K02402]
  L3V59_16060: RNA polymerase factor sigma-54 [K03092]
  L3V59_00980: RNA polymerase sigma factor FliA [K02405]

This pathway is Flagellar assembly - Burkholderia aenigmatica.
KEGG pathway baen02040
Class: Cellular Processes > Cell motility
